Organism: Aquilegia oxysepala
Source: MapMan bin assignment (PLAZA 5.0)

Subgroup 1 (1):
Aqoxy2G02776

Subgroup 2 (5):
Aqoxy2G00635, Aqoxy2G03990, Aqoxy4G02197, Aqoxy5G01420, Aqoxy5G02769

Subgroup 3 (2):
Aqoxy7G01680, Aqoxy5G00742

Subgroup 4 (14):
Aqoxy6G03061, Aqoxy4G02308, Aqoxy6G00164, Aqoxy6G01483, Aqoxy7G00325, Aqoxy2G03340, Aqoxy2G00217, Aqoxy2G02855, Aqoxy5G00504, Aqoxy4G00059, Aqoxy1G03803, Aqoxy1G03802, Aqoxy5G00610_Aqoxy5G00611, Aqoxy6G01438

Subgroup 5 (2):
Aqoxy7G00592, Aqoxy1G01143

Subgroup 6 (2):
Aqoxy5G01177, Aqoxy6G00873

Subgroup 7 (3):
Aqoxy2G01094, Aqoxy2G02005, Aqoxy4G03111

Subgroup 8 (1):
Aqoxy5G01813

Subgroup 9 (10):
Aqoxy1G00040, Aqoxy1G00453, Aqoxy2G01801, Aqoxy3G00210, Aqoxy5G01479, Aqoxy6G00253, Aqoxy6G02365, Aqoxy6G02405, Aqoxy6G02483, Aqoxy7G04153

Subgroup 10 (2):
Aqoxy3G03871, Aqoxy6G00610

Subgroup 11 (4):
Aqoxy4G02921, Aqoxy4G02922, Aqoxy5G00186, Aqoxy5G00187

MapMan bin: Cytoskeleton organisation > microtubular network > Kinesin microtubule-based motor protein activities
Identifier: 20.1.3
Parent bin: Cytoskeleton organisation > microtubular network
Child terms with annotated genes: Cytoskeleton organisation > microtubular network > Kinesin microtubule-based motor protein activities > motor protein (Kinesin-1) (1); Cytoskeleton organisation > microtubular network > Kinesin microtubule-based motor protein activities > motor protein (Kinesin-12) (5); Cytoskeleton organisation > microtubular network > Kinesin microtubule-based motor protein activities > motor protein (Kinesin-13) (2); Cytoskeleton organisation > microtubular network > Kinesin microtubule-based motor protein activities > motor protein (Kinesin-14) (14); Cytoskeleton organisation > microtubular network > Kinesin microtubule-based motor protein activities > motor protein (Kinesin-U) (2); Cytoskeleton organisation > microtubular network > Kinesin microtubule-based motor protein activities > motor protein (Kinesin-4) (2); Cytoskeleton organisation > microtubular network > Kinesin microtubule-based motor protein activities > motor protein (Kinesin-5) (3); Cytoskeleton organisation > microtubular network > Kinesin microtubule-based motor protein activities > motor protein (Kinesin-6) (1); Cytoskeleton organisation > microtubular network > Kinesin microtubule-based motor protein activities > motor protein (Kinesin-7) (10); Cytoskeleton organisation > microtubular network > Kinesin microtubule-based motor protein activities > motor protein (Kinesin-8) (2); Cytoskeleton organisation > microtubular network > Kinesin microtubule-based motor protein activities > motor protein (Kinesin-10) (4)
